Cell wall organisation > cutin and suberin > alkyl-hydrocinnamate biosynthesis > feruroyl-coenzyme A transferase
Cardamine hirsuta, MapMan bin assignment (PLAZA 5.0)

Identifier: 21.9.2.1
Parent bin: Cell wall organisation > cutin and suberin > alkyl-hydrocinnamate biosynthesis

Genes assigned to this bin (3):
- CARHR157470
- CARHR213330
- CARHR277420
